Molybdopterin biosynthesis in Mobiluncus curtisii ATCC 43063

Genome GCF_000196535.1 (Actinomycetota); 9 of 12 orthologous groups present.

- ModA, ABC-type molybdate transport system, periplasmic component (COG0725): HMPREF0573_RS07140 (WP_013189404.1, 270 aa)
- ModB, ABC-type molybdate transport system, permease component (COG4149): HMPREF0573_RS07135 (WP_004009362.1, 275 aa)
- MoaA, GTP 3',8-cyclase MoaA (COG2896; EC 4.1.99.22): HMPREF0573_RS07155 (WP_004007028.1, 362 aa)
  GTP + AH2 + S-adenosyl-L-methionine = (8S)-3',8-cyclo-7,8-dihydroguanosine 5'-triphosphate + 5'-deoxyadenosine + L-methionine + A + H(+)
- MoaC, Molybdenum cofactor biosynthesis enzyme MoaC (COG0315; EC 4.6.1.17): HMPREF0573_RS07190 (WP_004007021.1, 160 aa)
  (8S)-3',8-cyclo-7,8-dihydroguanosine 5'-triphosphate = cyclic pyranopterin phosphate + diphosphate
- MoaE, Molybdopterin synthase catalytic subunit MoaE (COG0314; EC 2.8.1.12): HMPREF0573_RS07165 (WP_004010879.1, 410 aa)
  2 [molybdopterin-synthase sulfur-carrier protein]-C-terminal-Gly-aminoethanethioate + cyclic pyranopterin phosphate + H2O = molybdopterin + 2 [molybdopterin-synthase sulfur-carrier protein]-C-terminal Gly-Gly + 2 H(+)
- MobA, Molybdopterin-guanine dinucleotide biosynthesis protein A (COG0746; EC 2.7.7.77): HMPREF0573_RS07060 (WP_013189390.1, 208 aa)
  Mo-molybdopterin + GTP + H(+) = Mo-molybdopterin guanine dinucleotide + diphosphate
- ThiF, Molybdopterin biosynthesis adenylyltransferase (COG0476; EC 2.7.7.80): HMPREF0573_RS07165 (WP_004010879.1, 410 aa)
  [molybdopterin-synthase sulfur-carrier protein]-C-terminal Gly-Gly + ATP + H(+) = [molybdopterin-synthase sulfur-carrier protein]-C-terminal Gly-Gly-AMP + diphosphate
- MoeA, Molybdopterin Mo-transferase (COG0303; EC 2.10.1.1): HMPREF0573_RS02385 (WP_004008027.1, 398 aa), HMPREF0573_RS07170 (WP_004010878.1, 418 aa)
  adenylyl-molybdopterin + molybdate = Mo-molybdopterin + AMP + H(+)
- MoaB, Molybdopterin adenylyltransferase MoaB/MogA (COG0521; EC 2.7.7.75): HMPREF0573_RS07065 (WP_004010896.1, 166 aa), HMPREF0573_RS07195 (WP_004010876.1, 171 aa)
  molybdopterin + ATP + H(+) = adenylyl-molybdopterin + diphosphate
Not found in this genome: ModC (COG4148), MoaD (COG1977), MobB (COG1763)
